Organism: Sphingomonas oleivorans. Proteins placed by automatic annotation (unreviewed entries).

Member: 4-hydroxybenzoate polyprenyltransferase (EC 2.5.1.39). Genes: ubiA (CLG96_16865, A0A2T5FU45)
  all-trans-octaprenyl diphosphate + 4-hydroxybenzoate = 4-hydroxy-3-(all-trans-octaprenyl)benzoate + diphosphate [RHEA:27782]
Member: 2-methoxy-6-polyprenyl-1,4-benzoquinol methylase (EC 2.1.1.201); demethylmenaquinone methyltransferase (EC 2.1.1.163). Genes: ubiE (CLG96_02230, A0A2T5G1G5)
  a 2-methoxy-6-(all-trans-polyprenyl)benzene-1,4-diol + S-adenosyl-L-methionine = a 5-methoxy-2-methyl-3-(all-trans-polyprenyl)benzene-1,4-diol + S-adenosyl-L-homocysteine + H(+) [RHEA:28286]
  a 2-demethylmenaquinol + S-adenosyl-L-methionine = a menaquinol + S-adenosyl-L-homocysteine + H(+) [RHEA:42640]
Member: 3-demethylubiquinol 3-O-methyltransferase (EC 2.1.1.64); 2-polyprenyl-6-hydroxyphenol methylase (EC 2.1.1.222). Genes: ubiG (CLG96_00975, A0A2T5G0W7)
  a 3-demethylubiquinol + S-adenosyl-L-methionine = a ubiquinol + S-adenosyl-L-homocysteine + H(+) [RHEA:44380]
  a 3-(all-trans-polyprenyl)benzene-1,2-diol + S-adenosyl-L-methionine = a 2-methoxy-6-(all-trans-polyprenyl)phenol + S-adenosyl-L-homocysteine + H(+) [RHEA:31411]
Member: 3-demethoxyubiquinol 3-hydroxylase (EC 1.14.99.60). Genes: coq7 (CLG96_01055, A0A2T5G0X7)
  a 5-methoxy-2-methyl-3-(all-trans-polyprenyl)benzene-1,4-diol + AH2 + O2 = a 3-demethylubiquinol + A + H2O [RHEA:50908]
Other members. Genes: CLG96_10150 (A0A2T5FX98), ubiB (CLG96_02235, A0A2T5G1G2)

Pathway: ubiquinone biosynthesis (cofactor biosynthesis) in Sphingomonas oleivorans.
